Organism: Diaporthe helianthi. Proteins placed by automatic annotation (unreviewed entries).

Sub-pathway: (S)-3-hydroxy-3-methylglutaryl-CoA from 3-isovaleryl-CoA
Step 2 of 3: methylcrotonoyl-CoA carboxylase (EC 6.4.1.4). Genes: DHEL01_v203247 (A0A2P5I797), DHEL01_v200298 (A0A2P5IFP8)
  3-methylbut-2-enoyl-CoA + hydrogencarbonate + ATP = 3-methyl-(2E)-glutaconyl-CoA + ADP + phosphate + H(+) [RHEA:13589]

Pathway: L-leucine degradation (amino-acid degradation) in Diaporthe helianthi.
